A KEGG organism pathway
Organism: Streptomyces liliifuscus (Prokaryotes > Bacteria > Actinomycetota > Streptomyces)
Derived from the reference map by orthology, which does not show that the pathway is active here.

[Reactions]
- Dolichyl phosphate D-mannose + [Protein]-L-serine => (Man)1 (Ser/Thr)1. Dolichyl phosphate D-mannose + [Protein]-L-serine <=> Dolichyl phosphate + G13027 (R07620, EC 2.4.1.109). Catalysed by dolichyl-phosphate-mannose-protein mannosyltransferase: JEQ17_45565, JEQ17_19605.

This pathway is Mannose type O-glycan biosynthesis - Streptomyces liliifuscus.
KEGG pathway slf00515
Class: Metabolism > Glycan biosynthesis and metabolism
